Chloroalkane and chloroalkene degradation - Demequina sp. TMPB413
KEGG pathway dem00625
Organism: Demequina sp. TMPB413 (Prokaryotes > Bacteria > Actinomycetota > Demequina)
Derived from the reference map by orthology, which does not show that the pathway is active here.
Class: Metabolism > Xenobiotics biodegradation and metabolism

Reactions:
* trans-3-Chloro-2-propene-1-ol => trans-3-Chloroallyl aldehyde. trans-3-Chloro-2-propene-1-ol + NAD+ <=> trans-3-Chloroallyl aldehyde + NADH + H+ (R05233, EC 1.1.1.1). Catalysed by acetaldehyde dehydrogenase / alcohol dehydrogenase: adhE (LGT36_007945).
* cis-3-Chloro-2-propene-1-ol => cis-3-Chloroallyl aldehyde. cis-3-Chloro-2-propene-1-ol + NAD+ <=> cis-3-Chloroallyl aldehyde + NADH + H+ (R05234, EC 1.1.1.1). Catalysed by acetaldehyde dehydrogenase / alcohol dehydrogenase: adhE.
